Receptor: AT5G58300
Organism: Arabidopsis thaliana

Ligands in cell-cell communication lists:
1. AT1G24140: listed by PlantPhoneDB; from orthologs
2. AT1G59970: listed by PlantPhoneDB; from orthologs
3. MMP: listed by PlantPhoneDB; from orthologs